Subunit: ADSS1
Organism: Homo sapiens

Predicted complexes listed under this subunit:
- LYPLA2, ADSS1 [hu.MAP]
- CCL22, ADSS2, ADSS1 [hu.MAP3]
- ADSS2, ADSS1, SMYD1 [hu.MAP3]
- ADSS2, ADSS1 [hu.MAP2, hu.MAP3]